A KEGG organism pathway
Organism: Luteolibacter ambystomatis (Prokaryotes > Bacteria > Verrucomicrobiota > Luteolibacter)
Projected from a reference pathway through KEGG orthologs, so not all of it need apply to this organism.

Reaction sequence 1 (genes listed for only part of it)
Step 1: Hydroxyproline <=> cis-4-Hydroxy-D-proline (R03296, EC 5.1.1.8). Catalysed by 4-hydroxyproline epimerase: KBB96_12490.
Step 2: cis-4-Hydroxy-D-proline => 1-Pyrroline-4-hydroxy-2-carboxylate. Reaction R11428. No gene is listed for this step.
Step 3: 1-Pyrroline-4-hydroxy-2-carboxylate => 2,5-Dioxopentanoate. 1-Pyrroline-4-hydroxy-2-carboxylate + H2O <=> 2,5-Dioxopentanoate + Ammonia (R02280, EC 3.5.4.22). Catalysed by 1-pyrroline-4-hydroxy-2-carboxylate deaminase: KBB96_12500.
Step 4: 2,5-Dioxopentanoate => 2-Oxoglutarate. 2,5-Dioxopentanoate + NADP+ + H2O <=> 2-Oxoglutarate + NADPH + H+ (R00264, EC 1.2.1.26). Catalysed by 2,5-dioxopentanoate dehydrogenase: KBB96_12505.

Further reactions
  L-Alanine <=> D-Alanine (R00401, EC 5.1.1.1). Catalysed by alanine racemase: alr (KBB96_20175).
  D-Alanine => D-Alanyl-D-alanine. ATP + 2 D-Alanine <=> ADP + Orthophosphate + D-Alanyl-D-alanine (R01150, EC 6.3.2.4). Catalysed by D-alanine-D-alanine ligase: KBB96_00975.
  D-Glutamate => UDP-N-acetylmuramoyl-L-alanyl-D-glutamate. ATP + UDP-N-acetylmuramoyl-L-alanine + D-Glutamate <=> ADP + Orthophosphate + UDP-N-acetylmuramoyl-L-alanyl-D-glutamate (R02783, EC 6.3.2.9). Catalysed by UDP-N-acetylmuramoylalanine--D-glutamate ligase: murD (KBB96_13045).
  L-Glutamate <=> D-Glutamate (R00260, EC 5.1.1.3). Catalysed by glutamate racemase: KBB96_00155.
  D-Phenylalanine => Phenylpyruvate. D-Phenylalanine + H2O + Quinone <=> Phenylpyruvate + Ammonia + Hydroquinone (R01374, EC 1.4.5.1). Catalysed by D-amino-acid dehydrogenase: KBB96_12485.
  LL-2,6-Diaminoheptanedioate <=> meso-2,6-Diaminoheptanedioate (R02735, EC 5.1.1.7). Catalysed by diaminopimelate epimerase: KBB96_11110.
  meso-2,6-Diaminoheptanedioate => L-Lysine. meso-2,6-Diaminoheptanedioate <=> L-Lysine + CO2 (R00451, EC 4.1.1.20). Catalysed by diaminopimelate decarboxylase: lysA (KBB96_12990).

Name of this pathway: D-Amino acid metabolism - Luteolibacter ambystomatis
KEGG pathway lamb00470
Class: Metabolism > Metabolism of other amino acids
